Galactose metabolism - Methanimicrococcus hongohii
KEGG pathway mehf00052
Organism: Methanimicrococcus hongohii (Prokaryotes > Archaea > Methanobacteriota > Methanimicrococcus)
Derived from the reference map by orthology, which does not show that the pathway is active here.
Only part of this genome's gene assignments is listed here.
Class: Metabolism > Carbohydrate metabolism

Reactions
* D-Glucose 1-phosphate <=> alpha-D-Glucose 6-phosphate (R00959, EC 5.4.2.2). Catalysed by phosphomannomutase / phosphoglucomutase: glmM (MmiHf6_07990).
